EMBL GEMs Microbacterium azadirachtae ARN176: Histidine metabolism
Organism: Microbacterium azadirachtae ARN176
14 reactions and 16 genes.
The model file names no subsystems; reactions are grouped by the subsystem or pathway that their identifiers have in BiGG, VMH, KEGG or MetaCyc, so a group may be only a fragment of its pathway.

1. Allantoate amidinohydrolase  reversible, EC 3.5.3.4
   Allantoate + H2O ⇌ (-)-Ureidoglycolate + Urea  (cytosol)

2. Phosphoribosylpyrophosphate synthetase, EC 2.7.6.1
   ATP + Alpha-D-Ribose 5-phosphate ⇌ AMP + H+ + 5-Phospho-alpha-D-ribose 1-diphosphate  (cytosol)
   Genes: WP_045270812.1

3. ATP phosphoribosyltransferase, EC 2.4.2.17
   ATP + 5-Phospho-alpha-D-ribose 1-diphosphate → Diphosphate + 1-(5-Phosphoribosyl)-ATP  (cytosol)
   Genes: WP_045273086.1

4. Phosphoribosyl-ATP pyrophosphatase, EC 3.6.1.31
   H2O + 1-(5-Phosphoribosyl)-ATP → H+ + Diphosphate + 1-(5-Phosphoribosyl)-AMP  (cytosol)
   Genes: WP_045252002.1 or WP_045273088.1

5. Phosphoribosyl-AMP cyclohydrolase, EC 3.5.4.19
   H2O + 1-(5-Phosphoribosyl)-AMP → 1-(5-Phosphoribosyl)-5-[(5-phosphoribosylamino)methylideneamino]imidazole-4-carboxamide  (cytosol)
   Genes: WP_045273088.1

6. 1-(5-phosphoribosyl)-5-[(5-phosphoribosylamino)methylideneamino)imidazole-4-carboxamide isomerase, EC 5.3.1.16
   1-(5-Phosphoribosyl)-5-[(5-phosphoribosylamino)methylideneamino]imidazole-4-carboxamide ⇌ 5-[(5-phospho-1-deoxyribulos-1-ylamino)methylideneamino]-1-(5-phosphoribosyl)imidazole-4-carboxamide  (cytosol)
   Genes: WP_045272303.1

7. Imidazole-glycerol-3-phosphate synthase, EC 4.1.3.-
   L-Glutamine + 5-[(5-phospho-1-deoxyribulos-1-ylamino)methylideneamino]-1-(5-phosphoribosyl)imidazole-4-carboxamide → 5-Amino-1-(5-Phospho-D-ribosyl)imidazole-4-carboxamide + D-erythro-1-(Imidazol-4-yl)glycerol 3-phosphate + L-Glutamate + H+  (cytosol)
   Genes: WP_045273087.1

8. Imidazoleglycerol-phosphate dehydratase, EC 4.2.1.19
   D-erythro-1-(Imidazol-4-yl)glycerol 3-phosphate → H2O + 3-(Imidazol-4-yl)-2-oxopropyl phosphate  (cytosol)
   Genes: WP_045272301.1

9. Histidinol-phosphate transaminase, EC 2.6.1.9
   L-Glutamate + 3-(Imidazol-4-yl)-2-oxopropyl phosphate → 2-Oxoglutarate + L-Histidinol phosphate  (cytosol)
   Genes: WP_045272300.1 or WP_082076733.1

10. Histidinol-phosphatase, EC 3.1.3.15
   H2O + L-Histidinol phosphate → L-Histidinol + Phosphate  (cytosol)
   Genes: WP_045272061.1

11. Histidinol dehydrogenase, EC 1.1.1.23
   H2O + L-Histidinol + 2 NAD+ → 3 H+ + L-Histidine + 2 NADH  (cytosol)
   Genes: WP_045272488.1

12. Histidase r, EC 4.3.1.3
   L-Histidine → Ammonium + Urocanate  (cytosol)
   Genes: WP_045273543.1 or WP_082076512.1

13. Urocanase, EC 4.2.1.49
   H2O + Urocanate → 4-Imidazolone-5-propanoate  (cytosol)
   Genes: WP_045273544.1

14. Imidazolonepropionase, EC 3.5.2.7
   H2O + 4-Imidazolone-5-propanoate → H+ + N-Formimidoyl-L-glutamate  (cytosol)
   Genes: WP_045273433.1 or WP_045273545.1